EMBL GEMs Bacillus caseinilyticus SP: TCA cycle
Organism: Bacillus caseinilyticus SP
3 reactions and 6 genes.
The model file names no subsystems; reactions are grouped by the subsystem or pathway that their identifiers have in BiGG, VMH, KEGG or MetaCyc, so a group may be only a fragment of its pathway.

- 2-Oxoglutarate + CoA + H+ + Oxidized ferredoxin → CO2 + Succinyl-CoA + Reduced ferredoxin in the cytosol. 2-oxoglutarate synthase (rev) (EC 1.2.7.3), encoded by WP_090886933.1 and WP_090886936.1.
- ATP + Bicarbonate + Pyruvate → ADP + H+ + Oxaloacetate + Phosphate in the cytosol. Pyruvate carboxylase (EC 6.4.1.1), encoded by WP_090887832.1 or WP_090890190.1 or WP_090890192.1.
- NAD+ + Dihydrolipoamide → H+ + NADH + Lipoamide in the cytosol. Pyruvate dehydrogenase (dihydrolipoamide dehydrogenase) reversible (EC 1.8.1.4), encoded by WP_090887628.1.